EMBL GEMs Saccharibacillus kuerlensis DSM 22868: Valine, leucine, and isoleucine metabolism
Organism: Saccharibacillus kuerlensis DSM 22868
17 reactions and 13 genes.
The model file names no subsystems; reactions are grouped by the subsystem or pathway that their identifiers have in BiGG, VMH, KEGG or MetaCyc, so a group may be only a fragment of its pathway.

- H2O + (S)-3-Hydroxyisobutyryl-CoA → CoA + H+ + 3-Hydroxy-2-methylpropanoate in the cytosol. 3-hydroxyisobutyryl-CoA hydrolase (EC 3.1.2.4), no gene assigned.
- H+ + 2 Pyruvate → (S)-2-Acetolactate + CO2 in the cytosol. Acetolactate synthase (EC 2.2.1.6), encoded by WP_018975440.1 and WP_026293601.1.
- (R)-2,3-Dihydroxy-3-methylbutanoate + NADP+ ⇌ (S)-2-Acetolactate + H+ + NADPH in the cytosol. Ketol-acid reductoisomerase (2,3-dihydroxy-3-methylbutanoate) (EC 1.1.1.86), encoded by WP_018975438.1.
- O2 + 2 Isobutyryl-CoA → 2 H2O + 2 2-Methylprop-2-enoyl-CoA in the cytosol. Acyl CoA dehydrogenase  isobutyryl CoA (EC 1.3.99.2), encoded by WP_018977158.1.
- (R)-2,3-Dihydroxy-3-methylbutanoate → 3-Methyl-2-oxobutanoate + H2O in the cytosol. Dihydroxy-acid dehydratase (2,3-dihydroxy-3-methylbutanoate) (EC 4.2.1.9), encoded by WP_018975824.1 or WP_018976250.1.
- 3-Methyl-2-oxobutanoate + Acetyl-CoA + H2O → 3-Carboxy-3-hydroxy-4-methylpentanoate + CoA + H+ in the cytosol. 2-isopropylmalate synthase (EC 2.3.3.13), encoded by WP_018975215.1 or WP_018975437.1.
- 2-Isopropylmaleate + H2O ⇌ 3-Carboxy-3-hydroxy-4-methylpentanoate in the cytosol. 2-isopropylmalate hydratase (EC 4.2.1.33), encoded by WP_018976452.1 and WP_018976453.1.
- 2-Oxoglutarate + L-Valine ⇌ 3-Methyl-2-oxobutanoate + L-Glutamate in the cytosol. Valine transaminase (EC 2.6.1.6), encoded by WP_018978070.1.
- 2-Oxoglutarate + L-Isoleucine ⇌ (S)-3-Methyl-2-oxopentanoate + L-Glutamate in the cytosol. Isoleucine transaminase (EC 2.6.1.42), encoded by WP_018978070.1.
- 2-Oxoglutarate + L-Leucine ⇌ 4-Methyl-2-oxopentanoate + L-Glutamate in the cytosol. Leucine transaminase (EC 2.6.1.67), encoded by WP_018978070.1.
- 3-Carboxy-2-hydroxy-4-methylpentanoate + NAD+ → 3-Carboxy-4-methyl-2-oxopentanoate + H+ + NADH in the cytosol. 3-isopropylmalate dehydrogenase (EC 1.1.1.85), encoded by WP_018975435.1.
- 3-Carboxy-4-methyl-2-oxopentanoate + H+ → 4-Methyl-2-oxopentanoate + CO2 in the cytosol. 2-Oxo-4-methyl-3-carboxypentanoate decarboxylation (EC 1.1.1.85), spontaneous (no gene).
- 3-Carboxy-2-hydroxy-4-methylpentanoate ⇌ 2-Isopropylmaleate + H2O in the cytosol. 3-isopropylmalate dehydratase (EC 4.2.1.33), encoded by WP_018976452.1 and WP_018976453.1.
- L-Threonine → 2-Oxobutanoate + Ammonium in the cytosol. L-threonine deaminase (EC 4.3.1.19), encoded by WP_018978130.1.
- 2-Oxobutanoate + H+ + Pyruvate → (S)-2-Aceto-2-hydroxybutanoate + CO2 in the cytosol. 2-aceto-2-hydroxybutanoate synthase (EC 2.2.1.6), encoded by WP_018975440.1 and WP_026293601.1.
- (S)-2-Aceto-2-hydroxybutanoate + H+ + NADPH ⇌ (R)-2,3-Dihydroxy-3-methylpentanoate + NADP+ in the cytosol. Ketol-acid reductoisomerase (2-Acetolactate) (EC 1.1.1.86), encoded by WP_018975438.1.
- (R)-2,3-Dihydroxy-3-methylpentanoate → (S)-3-Methyl-2-oxopentanoate + H2O in the cytosol. Dihydroxy-acid dehydratase (2,3-dihydroxy-3-methylpentanoate) (EC 4.2.1.9), encoded by WP_018975824.1 or WP_018976250.1.